One subsystem of EMBL GEMs Mycobacterium intermedium DSM 44049, a genome-scale metabolic model of Mycobacterium intermedium DSM 44049: 20 reactions and 13 genes.
The model file names no subsystems; reactions are grouped by the subsystem or pathway that their identifiers have in BiGG, VMH, KEGG or MetaCyc, so a group may be only a fragment of its pathway.

1. Palmitoyl CoA desaturase  n C160CoA   n C161CoA, EC 1.14.19.1
   H+ + NADPH + O2 + Palmitoyl-CoA (n-C16:0CoA) => 2 H2O + Hexadecenoyl-CoA (n-C16:1CoA) + NADP+  (cytosol)
   Genes: WP_069419004.1

2. Stearoyl CoA desaturase  n C180CoA   n C181CoA, EC 1.14.19.1
   H+ + NADPH + O2 + Stearoyl-CoA (n-C18:0CoA) => 2 H2O + NADP+ + Octadecenoyl-CoA (n-C18:1CoA)  (cytosol)
   Genes: WP_069422014.1 or WP_069422455.1

3. Malonyl-CoA Decarboxylase cytoplasmic, EC 4.1.1.9
   H+ + Malonyl-CoA => Acetyl-CoA + CO2  (cytosol)
   Genes: WP_069418173.1

4. Fatty acid synthase  n C80   lumped reaction, EC 2.3.1.85
   Acetyl-CoA + 8 H+ + 3 Malonyl-CoA + 6 NADPH => 3 CO2 + 4 CoA + 2 H2O + 6 NADP+ + Octanoate (n-C8:0)  (cytosol)
   Genes: WP_069417305.1 and WP_069418762.1 and WP_069421720.1 and WP_069422064.1

5. Fatty acid synthase  n C100, EC 2.3.1.85
   3 H+ + Malonyl-CoA + 2 NADPH + Octanoate (n-C8:0) => CO2 + CoA + Decanoate (n-C10:0) + H2O + 2 NADP+  (cytosol)
   Genes: WP_069417305.1 and WP_069418762.1 and WP_069421720.1 and WP_069422064.1

6. Fatty acid synthase  n C120, EC 2.3.1.85
   Decanoate (n-C10:0) + 3 H+ + Malonyl-CoA + 2 NADPH => CO2 + CoA + Dodecanoate (n-C12:0) + H2O + 2 NADP+  (cytosol)
   Genes: WP_069417305.1 and WP_069418762.1 and WP_069421720.1 and WP_069422064.1

7. Fatty acid synthase  n C140, EC 2.3.1.85
   Dodecanoate (n-C12:0) + 3 H+ + Malonyl-CoA + 2 NADPH => CO2 + CoA + H2O + 2 NADP+ + Tetradecanoate (n-C14:0)  (cytosol)
   Genes: WP_069421147.1 or (WP_069417305.1 and WP_069418762.1 and WP_069421720.1 and WP_069422064.1)

8. Fatty acid oxidation (tetradecanoate)
   ATP + 7 CoA + 6 FAD + 6 H2O + 6 NAD+ + Tetradecanoate (n-C14:0) => 7 Acetyl-CoA + AMP + 6 FADH2 + 6 H+ + 6 NADH + Diphosphate  (cytosol)
   Genes: WP_069418784.1 and WP_069421343.1 and WP_069421344.1 and WP_079220043.1

9. Fatty acid synthase  n C160, EC 2.3.1.85
   3 H+ + Malonyl-CoA + 2 NADPH + Tetradecanoate (n-C14:0) => CO2 + CoA + H2O + Hexadecanoate (n-C16:0) + 2 NADP+  (cytosol)
   Genes: WP_069417305.1 and WP_069418762.1 and WP_069421720.1 and WP_069422064.1

10. Fatty acid oxidation (n-C16:0)
   ATP + 8 CoA + 7 FAD + 7 H2O + Hexadecanoate (n-C16:0) + 7 NAD+ => 8 Acetyl-CoA + AMP + 7 FADH2 + 7 H+ + 7 NADH + Diphosphate  (cytosol)
   Genes: WP_069418784.1 and WP_069421343.1 and WP_069421344.1 and WP_079220043.1

11. Fatty acid synthase  n C180, EC 2.3.1.85
   3 H+ + Hexadecanoate (n-C16:0) + Malonyl-CoA + 2 NADPH => CO2 + CoA + H2O + 2 NADP+ + Octadecanoate (n-C18:0)  (cytosol)
   Genes: WP_069417305.1 and WP_069418762.1 and WP_069421720.1 and WP_069422064.1

12. Fatty acid oxidation (octadecanoate)
   ATP + 9 CoA + 8 FAD + 8 H2O + 8 NAD+ + Octadecanoate (n-C18:0) => 9 Acetyl-CoA + AMP + 8 FADH2 + 8 H+ + 8 NADH + Diphosphate  (cytosol)
   Genes: WP_069418784.1 and WP_069421343.1 and WP_069421344.1 and WP_079220043.1

13. FAS200
   3 H+ + Malonyl-CoA + 2 NADPH + Octadecanoate (n-C18:0) => CO2 + CoA + H2O + 2 NADP+ + Arachidic acid  (cytosol)
   Genes: WP_069417305.1 and WP_069418762.1 and WP_069421720.1 and WP_069422064.1

14. Fatty acid synthase  n C181
   4 H+ + Hexadecanoate (n-C16:0) + Malonyl-CoA + 3 NADPH + O2 => CO2 + CoA + 3 H2O + 3 NADP+ + Octadecenoate (n-C18:1)  (cytosol)
   Genes: WP_069417305.1 and WP_069418762.1 and WP_069421720.1 and WP_069422064.1

15. FAO10
   ATP + 9 CoA + 7 FAD + 8 H2O + 8 NAD+ + Octadecenoate (n-C18:1) => 9 Acetyl-CoA + AMP + 7 FADH2 + 8 H+ + 8 NADH + Diphosphate  (cytosol)
   Genes: WP_069418784.1 and WP_069421343.1 and WP_069421344.1 and WP_079220043.1

16. Fatty acid synthase  n C161
   4 H+ + Malonyl-CoA + 3 NADPH + O2 + Tetradecanoate (n-C14:0) => CO2 + CoA + 3 H2O + Hexadecenoate (n-C16:1) + 3 NADP+  (cytosol)
   Genes: WP_069417305.1 and WP_069418762.1 and WP_069421720.1 and WP_069422064.1

17. FAO11
   ATP + 8 CoA + 6 FAD + 7 H2O + Hexadecenoate (n-C16:1) + 7 NAD+ => 8 Acetyl-CoA + AMP + 6 FADH2 + 7 H+ + 7 NADH + Diphosphate  (cytosol)
   Genes: WP_069418784.1 and WP_069421343.1 and WP_069421344.1 and WP_079220043.1

18. PLCD
   H2O + Phosphatidyl 1D myo inositol => 1,2-Diacyl-sn-glycerol (dihexadecanoyl, n-C16:0) + H+ + 1D-myo-Inositol 1-phosphate  (cytosol)

19. PLIPA1E160, EC 3.1.1.32
   H2O + Phosphatidylethanolamine (dihexadecanoyl, n-C16:0) => 2-Acyl-sn-glycero-3-phosphoethanolamine (n-C16:0) + H+ + Hexadecanoate (n-C16:0)  (cytosol)

20. PLIPA1E180, EC 3.1.1.32
   H2O + Phosphatidylethanolamine (dioctadecanoyl, n-C18:0) => 2-Acyl-sn-glycero-3-phosphoethanolamine (n-C18:0) + H+ + Octadecanoate (n-C18:0)  (cytosol)

Genes: WP_069419004.1, WP_069422014.1, WP_069422455.1, WP_069418784.1, WP_069421343.1, WP_069421344.1, WP_079220043.1, WP_069417305.1, WP_069418762.1, WP_069421720.1, WP_069422064.1, WP_069421147.1, WP_069418173.1

Subsystem: Fatty Acid Metabolism